Spermidine biosynthesis in Desulfobotulus alkaliphilus

Class: Amine and polyamine biosynthesis. Proteins placed by automatic annotation (unreviewed entries).

Sub-pathway: spermidine from putrescine
Step 1 of 1: spermidine synthase (EC 2.5.1.16). Genes: speE (LZ24_01248, A0A562RYP7)
  S-adenosyl 3-(methylsulfanyl)propylamine + putrescine = S-methyl-5'-thioadenosine + spermidine + H(+) [RHEA:12721]
